1,4-dihydroxy-2-naphthoate biosynthesis in Thermomonospora cellulosilytica

Class: Quinol/quinone metabolism. Proteins placed by automatic annotation (unreviewed entries).

Sub-pathway: 1,4-dihydroxy-2-naphthoate from chorismate
Step 2 of 7: 2-succinyl-5-enolpyruvyl-6-hydroxy-3-cyclohexene-1-carboxylic-acid synthase (EC 2.2.1.9). Genes: menD (HNR21_004536, A0A7W3RAF2)
  isochorismate + 2-oxoglutarate + H(+) = 5-enolpyruvoyl-6-hydroxy-2-succinyl-cyclohex-3-ene-1-carboxylate + CO2 [RHEA:25593]
Step 4 of 7: o-succinylbenzoate synthase (EC 4.2.1.113). Genes: menC (HNR21_004535, A0A7W3R9R4)
  (1R,6R)-6-hydroxy-2-succinyl-cyclohexa-2,4-diene-1-carboxylate = 2-succinylbenzoate + H2O [RHEA:10196]
Step 6 of 7: 1,4-dihydroxy-2-naphthoyl-CoA synthase (EC 4.1.3.36). Genes: menB (HNR21_004534, A0A7W3N192)
  2-succinylbenzoyl-CoA + H(+) = 1,4-dihydroxy-2-naphthoyl-CoA + H2O [RHEA:26562]
